# Vesicle trafficking > post-Golgi trafficking > vesicle tethering > TRAPP-III-complex-specific components > component TRAPPC8/TRS85

Organism: Oropetium thomaeum
Source: MapMan bin assignment (PLAZA 5.0)

Genes assigned to this bin (1):
- Ot_Chr4_g07798

Identifier: 22.3.4.7.1
Parent bin: Vesicle trafficking > post-Golgi trafficking > vesicle tethering > TRAPP-III-complex-specific components
